# Base excision repair - Dermacoccus sp. PAMC28757
KEGG pathway derm03410
Organism: Dermacoccus sp. PAMC28757 (Prokaryotes > Bacteria > Actinomycetota > Dermacoccus)
Projected from a reference pathway through KEGG orthologs, so not all of it need apply to this organism.
Class: Genetic Information Processing > Replication and repair

Genes:
* nth (H7F30_05115): endonuclease III [K10773; EC 3.2.2.-, 4.2.99.18]
* H7F30_06355: uracil-DNA glycosylase [K03648; EC 3.2.2.27]
* H7F30_05440: A/G-specific adenine glycosylase [K03575; EC 3.2.2.31]
* H7F30_09635: DNA-3-methyladenine glycosylase [K03652; EC 3.2.2.21]
* H7F30_02380: Fpg/Nei family DNA glycosylase [K10563; EC 3.2.2.23, 4.2.99.18]
* mutM (H7F30_08565): bifunctional DNA-formamidopyrimidine glycosylase/DNA-(apurinic or apyrimidinic site) lyase [K10563; EC 3.2.2.23, 4.2.99.18]
* H7F30_02690: Fpg/Nei family DNA glycosylase [K05522; EC 3.2.2.-, 4.2.99.18]
* H7F30_05845: Fpg/Nei family DNA glycosylase [K05522; EC 3.2.2.-, 4.2.99.18]
* H7F30_13835: DNA-3-methyladenine glycosylase I [K01246; EC 3.2.2.20]
* H7F30_02055: uracil-DNA glycosylase [K21929; EC 3.2.2.27]
* xth (H7F30_00180): exodeoxyribonuclease III [K01142; EC 3.1.11.2]
* H7F30_07300: endonuclease/exonuclease/phosphatase family protein [K01142; EC 3.1.11.2]
* polA (H7F30_10105): DNA polymerase I [K02335; EC 2.7.7.7]
* ligA (H7F30_13195): NAD-dependent DNA ligase LigA [K01972; EC 6.5.1.2]
